Lipoic acid metabolism - Bacillus shivajii
KEGG pathway bshi00785
Organism: Bacillus shivajii (Prokaryotes > Bacteria > Bacilli > Bacillus)
Genes are placed on KEGG's reference pathway by orthology. The organism may not use every step.
Only part of this genome's gene assignments is listed here.
Class: Metabolism > Metabolism of cofactors and vitamins

[Pyruvate oxidation, pyruvate => acetyl-CoA (module M00307, complete in this genome)]
1) Pyruvate + Thiamin diphosphate => 2-(alpha-Hydroxyethyl)thiamine diphosphate. Pyruvate + Thiamin diphosphate <=> 2-(alpha-Hydroxyethyl)thiamine diphosphate + CO2 (R00014, EC 1.2.4.1). Catalysed by pyruvate dehydrogenase E1 component subunit alpha: pdhA (LGQ02_06820), pdhA (LGQ02_13600); pyruvate dehydrogenase E1 component subunit beta: LGQ02_13595.
2) 2-(alpha-Hydroxyethyl)thiamine diphosphate + Enzyme N6-(lipoyl)lysine <=> [Dihydrolipoyllysine-residue acetyltransferase] S-acetyldihydrolipoyllysine + Thiamin diphosphate (R03270, EC 1.2.4.1). Catalysed by pyruvate dehydrogenase E1 component subunit alpha: pdhA; pyruvate dehydrogenase E1 component subunit beta: LGQ02_13595.
3) [Dihydrolipoyllysine-residue acetyltransferase] S-acetyldihydrolipoyllysine => Acetyl-CoA + Enzyme N6-(dihydrolipoyl)lysine. Acetyl-CoA + Enzyme N6-(dihydrolipoyl)lysine <=> CoA + [Dihydrolipoyllysine-residue acetyltransferase] S-acetyldihydrolipoyllysine (R02569, EC 2.3.1.12). Catalysed by pyruvate dehydrogenase E2 component (dihydrolipoyllysine-residue acetyltransferase): LGQ02_06830, LGQ02_13590.
- Alternative to steps 1-3: Pyruvate => Acetyl-CoA. Pyruvate + CoA + NAD+ <=> Acetyl-CoA + CO2 + NADH + H+ (R00209, EC 1.2.1.104). Catalysed by pyruvate dehydrogenase E1 component subunit alpha: pdhA; pyruvate dehydrogenase E1 component subunit beta: LGQ02_13595; dihydrolipoyl dehydrogenase: lpdA (LGQ02_06835), lpdA (LGQ02_07705), lpdA (LGQ02_13585); pyruvate dehydrogenase E2 component (dihydrolipoyllysine-residue acetyltransferase): LGQ02_06830, LGQ02_13590. Alternatively: 2 Reduced ferredoxin + Acetyl-CoA + CO2 + 2 H+ <=> 2 Oxidized ferredoxin + Pyruvate + CoA (R01196, EC 1.2.7.1). Catalysed by pyruvate ferredoxin oxidoreductase alpha subunit: LGQ02_11825; pyruvate ferredoxin oxidoreductase gamma subunit: LGQ02_11820.
4) Enzyme N6-(dihydrolipoyl)lysine <=> Enzyme N6-(lipoyl)lysine. Enzyme N6-(dihydrolipoyl)lysine + NAD+ <=> Enzyme N6-(lipoyl)lysine + NADH + H+ (R07618, EC 1.8.1.4). Catalysed by dihydrolipoyl dehydrogenase: lpdA.

[Glycine cleavage system (module M00621, complete in this genome)]
1) Glycine + Lipoylprotein <=> [Protein]-S8-aminomethyldihydrolipoyllysine + CO2 (R03425, EC 1.4.4.2). Catalysed by glycine cleavage system P protein (glycine dehydrogenase) subunit 1: gcvPA (LGQ02_07460); glycine cleavage system P protein (glycine dehydrogenase) subunit 2: gcvPB (LGQ02_07465).
2) [Protein]-S8-aminomethyldihydrolipoyllysine + Tetrahydrofolate <=> Dihydrolipoylprotein + 5,10-Methylenetetrahydrofolate + Ammonia (R04125, EC 2.1.2.10). Catalysed by glycine cleavage system T protein (aminomethyltransferase): gcvT (LGQ02_07455).
3) Dihydrolipoylprotein <=> Lipoylprotein. Dihydrolipoylprotein + NAD+ <=> Lipoylprotein + NADH + H+ (R03815, EC 1.8.1.4). Catalysed by dihydrolipoyl dehydrogenase: lpdA.
4) From the substrate of step 2: Glycine + Tetrahydrofolate => Ammonia + 5,10-Methylenetetrahydrofolate. Glycine + Tetrahydrofolate + NAD+ <=> 5,10-Methylenetetrahydrofolate + Ammonia + CO2 + NADH + H+ (R01221, EC 1.4.1.27). Catalysed by glycine cleavage system P protein (glycine dehydrogenase) subunit 1: gcvPA; glycine cleavage system P protein (glycine dehydrogenase) subunit 2: gcvPB; dihydrolipoyl dehydrogenase: lpdA; glycine cleavage system T protein (aminomethyltransferase): gcvT; glycine cleavage system H protein: gcvH (LGQ02_17425).

[Lipoic acid biosynthesis, animals and bacteria, octanoyl-ACP => dihydrolipoyl-H => dihydrolipoyl-E2 (module M00883, complete in this genome)]
1) Octanoyl-[acp] => [Glycine cleavage system H]-N6-octanoyl-L-lysine. Octanoyl-[acp] + Glycine cleavage system H <=> [Glycine cleavage system H]-N6-octanoyl-L-lysine + Acyl-carrier protein (R12428, EC 2.3.1.181). Catalysed by lipoyl(octanoyl) transferase: LGQ02_07480.
2) [Glycine cleavage system H]-N6-octanoyl-L-lysine => Dihydrolipoylprotein. [Glycine cleavage system H]-N6-octanoyl-L-lysine + [Fe-S] cluster scaffold protein carrying a [4Fe-4S]2+ cluster + 2 S-Adenosyl-L-methionine + 2 Reduced [2Fe-2S] ferredoxin + 8 H+ <=> Dihydrolipoylprotein + [Fe-S] cluster scaffold protein + 2 Hydrogen sulfide + 4 Fe2+ + 2 L-Methionine + 2 5'-Deoxyadenosine + 2 Oxidized [2Fe-2S] ferredoxin (R12424, EC 2.8.1.8). Catalysed by lipoyl synthase: lipA (LGQ02_17300).
3) Dihydrolipoylprotein => Enzyme N6-(dihydrolipoyl)lysine. Dihydrolipoylprotein + Lipoyl-carrier protein E2 <=> Glycine cleavage system H + Enzyme N6-(dihydrolipoyl)lysine (R12432, EC 2.3.1.204). Catalysed by lipoyl-[GcvH]:protein N-lipoyltransferase: LGQ02_20230.

[Further reactions]
- [Lipoyl-carrier protein E2]-N6-octanoyl-L-lysine => Enzyme N6-(dihydrolipoyl)lysine. [Lipoyl-carrier protein E2]-N6-octanoyl-L-lysine + [Fe-S] cluster scaffold protein carrying a [4Fe-4S]2+ cluster + 2 S-Adenosyl-L-methionine + 2 Reduced [2Fe-2S] ferredoxin + 8 H+ <=> Enzyme N6-(dihydrolipoyl)lysine + [Fe-S] cluster scaffold protein + 2 Hydrogen sulfide + 4 Fe2+ + 2 L-Methionine + 2 5'-Deoxyadenosine + 2 Oxidized [2Fe-2S] ferredoxin (R12423, EC 2.8.1.8). Catalysed by lipoyl synthase: lipA.
- Links Enzyme N6-(dihydrolipoyl)lysine + 2-Methylpropanoyl-CoA and [Dihydrolipoyllysine-residue (2-methylpropanoyl)transferase] S-(2-methylpropanoyl)dihydrolipoyllysine. 2-Methylpropanoyl-CoA + Enzyme N6-(dihydrolipoyl)lysine <=> CoA + [Dihydrolipoyllysine-residue (2-methylpropanoyl)transferase] S-(2-methylpropanoyl)dihydrolipoyllysine (R02662, EC 2.3.1.168). Catalysed by 2-oxoisovalerate dehydrogenase E2 component (dihydrolipoyl transacylase): LGQ02_07720.
- Links Enzyme N6-(dihydrolipoyl)lysine + (S)-2-Methylbutanoyl-CoA and [Dihydrolipoyllysine-residue (2-methylpropanoyl)transferase] S-(2-methylbutanoyl)dihydrolipoyllysine. (S)-2-Methylbutanoyl-CoA + Enzyme N6-(dihydrolipoyl)lysine <=> CoA + [Dihydrolipoyllysine-residue (2-methylpropanoyl)transferase] S-(2-methylbutanoyl)dihydrolipoyllysine (R03174, EC 2.3.1.168). Catalysed by 2-oxoisovalerate dehydrogenase E2 component (dihydrolipoyl transacylase): LGQ02_07720.
- Links Enzyme N6-(dihydrolipoyl)lysine + 3-Methylbutanoyl-CoA and [Dihydrolipoyllysine-residue (2-methylpropanoyl)transferase] S-(3-methylbutanoyl)dihydrolipoyllysine. 3-Methylbutanoyl-CoA + Enzyme N6-(dihydrolipoyl)lysine <=> CoA + [Dihydrolipoyllysine-residue (2-methylpropanoyl)transferase] S-(3-methylbutanoyl)dihydrolipoyllysine (R04097, EC 2.3.1.168). Catalysed by 2-oxoisovalerate dehydrogenase E2 component (dihydrolipoyl transacylase): LGQ02_07720.
- 2-Oxoglutarate + Thiamin diphosphate => 3-Carboxy-1-hydroxypropyl-ThPP. 2-Oxoglutarate + Thiamin diphosphate <=> 3-Carboxy-1-hydroxypropyl-ThPP + CO2 (R00621, EC 1.2.4.2). Catalysed by 2-oxoglutarate dehydrogenase E1 component: LGQ02_09255.
- 3-Carboxy-1-hydroxypropyl-ThPP + Enzyme N6-(lipoyl)lysine <=> [Dihydrolipoyllysine-residue succinyltransferase] S-succinyldihydrolipoyllysine + Thiamin diphosphate (R03316, EC 1.2.4.2). Catalysed by 2-oxoglutarate dehydrogenase E1 component: LGQ02_09255.
- Links Thiamin diphosphate + 3-Methyl-2-oxobutanoic acid and 2-Methyl-1-hydroxypropyl-ThPP. 3-Methyl-2-oxobutanoic acid + Thiamin diphosphate <=> 2-Methyl-1-hydroxypropyl-ThPP + CO2 (R07599, EC 1.2.4.4). Catalysed by 2-oxoisovalerate dehydrogenase E1 component subunit alpha: LGQ02_07710; 2-oxoisovalerate dehydrogenase E1 component subunit beta: LGQ02_06825, LGQ02_07715.
- Links 2-Methyl-1-hydroxypropyl-ThPP + Enzyme N6-(lipoyl)lysine and Thiamin diphosphate + [Dihydrolipoyllysine-residue (2-methylpropanoyl)transferase] S-(2-methylpropanoyl)dihydrolipoyllysine. 2-Methyl-1-hydroxypropyl-ThPP + Enzyme N6-(lipoyl)lysine <=> [Dihydrolipoyllysine-residue (2-methylpropanoyl)transferase] S-(2-methylpropanoyl)dihydrolipoyllysine + Thiamin diphosphate (R07600, EC 1.2.4.4). Catalysed by 2-oxoisovalerate dehydrogenase E1 component subunit alpha: LGQ02_07710; 2-oxoisovalerate dehydrogenase E1 component subunit beta: LGQ02_06825, LGQ02_07715.
- Links Thiamin diphosphate + 4-Methyl-2-oxopentanoate and 3-Methyl-1-hydroxybutyl-ThPP. 4-Methyl-2-oxopentanoate + Thiamin diphosphate <=> 3-Methyl-1-hydroxybutyl-ThPP + CO2 (R07601, EC 1.2.4.4). Catalysed by 2-oxoisovalerate dehydrogenase E1 component subunit alpha: LGQ02_07710; 2-oxoisovalerate dehydrogenase E1 component subunit beta: LGQ02_06825, LGQ02_07715.
- Links 3-Methyl-1-hydroxybutyl-ThPP + Enzyme N6-(lipoyl)lysine and Thiamin diphosphate + [Dihydrolipoyllysine-residue (2-methylpropanoyl)transferase] S-(3-methylbutanoyl)dihydrolipoyllysine. 3-Methyl-1-hydroxybutyl-ThPP + Enzyme N6-(lipoyl)lysine <=> [Dihydrolipoyllysine-residue (2-methylpropanoyl)transferase] S-(3-methylbutanoyl)dihydrolipoyllysine + Thiamin diphosphate (R07602, EC 1.2.4.4). Catalysed by 2-oxoisovalerate dehydrogenase E1 component subunit alpha: LGQ02_07710; 2-oxoisovalerate dehydrogenase E1 component subunit beta: LGQ02_06825, LGQ02_07715.
- Links Thiamin diphosphate + (S)-3-Methyl-2-oxopentanoic acid and 2-Methyl-1-hydroxybutyl-ThPP. (S)-3-Methyl-2-oxopentanoic acid + Thiamin diphosphate <=> 2-Methyl-1-hydroxybutyl-ThPP + CO2 (R07603, EC 1.2.4.4). Catalysed by 2-oxoisovalerate dehydrogenase E1 component subunit alpha: LGQ02_07710; 2-oxoisovalerate dehydrogenase E1 component subunit beta: LGQ02_06825, LGQ02_07715.
- Links 2-Methyl-1-hydroxybutyl-ThPP + Enzyme N6-(lipoyl)lysine and Thiamin diphosphate + [Dihydrolipoyllysine-residue (2-methylpropanoyl)transferase] S-(2-methylbutanoyl)dihydrolipoyllysine. 2-Methyl-1-hydroxybutyl-ThPP + Enzyme N6-(lipoyl)lysine <=> [Dihydrolipoyllysine-residue (2-methylpropanoyl)transferase] S-(2-methylbutanoyl)dihydrolipoyllysine + Thiamin diphosphate (R07604, EC 1.2.4.4). Catalysed by 2-oxoisovalerate dehydrogenase E1 component subunit alpha: LGQ02_07710; 2-oxoisovalerate dehydrogenase E1 component subunit beta: LGQ02_06825, LGQ02_07715.
- [Dihydrolipoyllysine-residue succinyltransferase] S-glutaryldihydrolipoyllysine => Enzyme N6-(dihydrolipoyl)lysine + Glutaryl-CoA. Glutaryl-CoA + Enzyme N6-(dihydrolipoyl)lysine <=> CoA + [Dihydrolipoyllysine-residue succinyltransferase] S-glutaryldihydrolipoyllysine (R02571, EC 2.3.1.61). Catalysed by 2-oxoglutarate dehydrogenase E2 component (dihydrolipoamide succinyltransferase): odhB (LGQ02_09260).
- [Dihydrolipoyllysine-residue succinyltransferase] S-succinyldihydrolipoyllysine => Succinyl-CoA + Enzyme N6-(dihydrolipoyl)lysine. Succinyl-CoA + Enzyme N6-(dihydrolipoyl)lysine <=> CoA + [Dihydrolipoyllysine-residue succinyltransferase] S-succinyldihydrolipoyllysine (R02570, EC 2.3.1.61). Catalysed by 2-oxoglutarate dehydrogenase E2 component (dihydrolipoamide succinyltransferase): odhB.
- (R)-Lipoate => Lipoyl-AMP. ATP + (R)-Lipoate <=> Diphosphate + Lipoyl-AMP (R07770, EC 6.3.1.20). Catalysed by lipoate---protein ligase: LGQ02_06620.
- Octanoic acid => [Lipoyl-carrier protein E2]-N6-octanoyl-L-lysine. ATP + Octanoic acid + Lipoyl-carrier protein E2 <=> [Lipoyl-carrier protein E2]-N6-octanoyl-L-lysine + AMP + Diphosphate (R12429, EC 6.3.1.20). Catalysed by lipoate---protein ligase: LGQ02_06620.
- (R)-Lipoate => Lipoylprotein. ATP + (R)-Lipoate + Glycine cleavage system H <=> Lipoylprotein + AMP + Diphosphate (R12433, EC 6.3.1.20). Catalysed by lipoate---protein ligase: LGQ02_06620.
- Dihydrolipoate => Dihydrolipoyl-AMP. ATP + Dihydrolipoate <=> Dihydrolipoyl-AMP + Diphosphate (R12434). Catalysed by lipoate---protein ligase: LGQ02_06620.
- (R)-Lipoate => Enzyme N6-(lipoyl)lysine. ATP + (R)-Lipoate + Lipoyl-carrier protein E2 <=> Enzyme N6-(lipoyl)lysine + AMP + Diphosphate (R12449, EC 6.3.1.20). Catalysed by lipoate---protein ligase: LGQ02_06620.

[Modules complete in this genome]
- Glycine cleavage system (M00621)
- Pyruvate oxidation, pyruvate => acetyl-CoA (M00307)
- Lipoic acid biosynthesis, animals and bacteria, octanoyl-ACP => dihydrolipoyl-H => dihydrolipoyl-E2 (M00883)
